A KEGG organism pathway
Organism: Globicephala melas (long-finned pilot whale) (Eukaryotes > Animals > Mammals > Artiodactyla)
Genes are placed on KEGG's reference pathway by orthology. The organism may not use every step.

Interactions and regulation (reference wiring, genes placed by orthology)
- Key: -> activation, -| inhibition, => induced expression, =| repressed expression, --- binding, -+- dissociation, ..> indirect effect, -/- lost interaction, ... state change.
- Estradiol-17beta --- the complex of NCOA1/NCOA3 + FOS/JUN/SP1 + ESR1/ESR2
- ESR1/ESR2 => CCND1; MYC
- Estradiol-17beta --- ESR1/ESR2
- Progesterone --- PGR
- Estradiol-17beta --- the complex of NCOA1/NCOA3 + ESR1/ESR2
- Progesterone --- the complex of PGR + NCOA1/NCOA3
- FGF1 group (FGF1, FGF2, FGF18, FGF17, FGF4, FGF3, FGF6, FGF7, FGF22, FGF16, FGF8, FGF5, FGF10, FGF9, FGF20, FGF21, FGF23) -> FGFR1
- FGFR1 -> SHC1 group (SHC1, SHC2, SHC3, SHC4); PIK3CA group (PIK3CA, PIK3CB, PIK3CD, PIK3R1, PIK3R3, PIK3R2)
- SHC1 group -> GRB2
- GRB2 -> SOS2/SOS1/115853210 [SOS]
- SOS2/SOS1/115853210 [SOS] -> HRAS/KRAS/NRAS
- HRAS/KRAS/NRAS -> ARAF/BRAF/RAF1
- ARAF/BRAF/RAF1 -> MAP2K1/MAP2K2 (phosphorylation)
- MAP2K1/MAP2K2 -> MAPK1/MAPK3 (phosphorylation)
- PIK3CA group -> Phosphatidylinositol-3,4,5-trisphosphate
- Phosphatidylinositol-3,4,5-trisphosphate -> AKT3/AKT2/AKT1
- AKT3/AKT2/AKT1 -> MTOR (indirect effect)
- MTOR -> RPS6KB2/RPS6KB1
- ERBB2 -> SHC1 group; PIK3CA group
- PTEN -| Phosphatidylinositol-3,4,5-trisphosphate (dephosphorylation)
- PGR => WNT1/WNT4; TNFSF11
- IGF1 -> IGF1R
- IGF1R -> SHC1 group; PIK3CA group
- EGF -> EGFR
- EGFR -> SHC1 group; PIK3CA group
- TP53 -/- CDKN1A; GADD45G/GADD45B/GADD45A; BAX; BAK1; DDB2; POLK
- the complex of CDK4/CDK6 + CCND1 phosphorylates RB1
- RB1 -+- E2F1/E2F2/E2F3
- JAG1/JAG2 -> NOTCH1 group (NOTCH1, NOTCH2, NOTCH3, 115849383 [NOTCH4])
- NOTCH1 group => ERBB2; HES1/HES5; HEY1/HEY2/HEYL; FLT4
- HES1/HES5 => CCND1; CDKN1A; MYC; NFKB2; ERBB2
- HEY1/HEY2/HEYL => CCND1; CDKN1A; MYC; NFKB2; ERBB2
- KIT -> SHC1 group; PIK3CA group
- DLL4/DLL1/DLL3 -> NOTCH1 group
- WNT2 group (WNT2, WNT2B, WNT3A, WNT3, WNT4, WNT5B, WNT5A, WNT6, WNT7A, WNT7B, WNT8B, WNT8A, WNT9A, WNT9B, WNT10B, WNT10A, WNT11, WNT16, WNT1) -> the complex of LRP5/LRP6 + FZD7 group (FZD7, FZD1, FZD2, FZD3, FZD4, FZD8, FZD5, FZD6, FZD10, FZD9)
- FZD7 group -> DVL3/DVL2/DVL1
- DVL3/DVL2/DVL1 -| GSK3B
- GSK3B -| CTNNB1 (phosphorylation)
- GSK3B --- AXIN1/AXIN2
- AXIN1/AXIN2 --- APC2/APC
- CTNNB1 --- CSNK1A1
- CTNNB1 -> TCF7/TCF7L2/LEF1
- TCF7/TCF7L2/LEF1 => MYC; CCND1
- FRAT2 --- DVL3/DVL2/DVL1

Genes
- WNT2 (115853874): (RefSeq) protein Wnt-2 [K00182]
- WNT2B (115859751): (RefSeq) protein Wnt-2b [K00182]
- WNT3A (115846197): (RefSeq) protein Wnt-3a [K00312]
- WNT3 (115849112): (RefSeq) proto-oncogene Wnt-3 [K00312]
- WNT4 (115863090): (RefSeq) protein Wnt-4 isoform X2 [K00408]
- WNT5B (115841098): (RefSeq) protein Wnt-5b [K00444]
- WNT5A (115858990): (RefSeq) protein Wnt-5a isoform X3 [K00444]
- WNT6 (115846343): (RefSeq) protein Wnt-6 [K00445]
- WNT7A (115848671): (RefSeq) protein Wnt-7a [K00572]
- WNT7B (115852669): (RefSeq) protein Wnt-7b isoform X1 [K00572]
- WNT8B (115857712): (RefSeq) protein Wnt-8b [K00714]
- WNT8A (115860090): (RefSeq) protein Wnt-8a isoform X1 [K00714]
- PIK3CA (115856680): (RefSeq) phosphatidylinositol 4,5-bisphosphate 3-kinase catalytic subunit alpha isoform [K00922; EC 2.7.1.153]
- PIK3CB (115862047): (RefSeq) phosphatidylinositol 4,5-bisphosphate 3-kinase catalytic subunit beta isoform isoform X1 [K00922; EC 2.7.1.153]
- PIK3CD (115864996): (RefSeq) phosphatidylinositol 4,5-bisphosphate 3-kinase catalytic subunit delta isoform isoform X1 [K00922; EC 2.7.1.153]
- WNT9A (115846198): (RefSeq) protein Wnt-9a [K01064]
- WNT9B (115849116): (RefSeq) protein Wnt-9b [K01064]
- PTEN (115857731): phosphatidylinositol-3,4,5-trisphosphate 3-phosphatase and dual-specificity protein phosphatase PTEN [K01110; EC 3.1.3.16, 3.1.3.48, 3.1.3.67]
- WNT10B (115841371): (RefSeq) protein Wnt-10b [K01357]
- WNT10A (115846281): (RefSeq) protein Wnt-10a [K01357]
- WNT11 (115841762): (RefSeq) protein Wnt-11 [K01384]
- WNT16 (115853886): (RefSeq) protein Wnt-16 [K01558]
- APC2 (115846705): adenomatosis polyposis coli protein [K02085]
- APC (115860246): adenomatosis polyposis coli protein [K02085]
- CDK4 (115858543): cyclin-dependent kinase 4 [K02089; EC 2.7.11.22]
- CDK6 (115853701): cyclin-dependent kinase 6 [K02091; EC 2.7.11.22]
- CTNNB1 (115846904): catenin beta 1 [K02105]
- AXIN1 (115861489): axin 1 [K02157]
- BAX (115862184): apoptosis regulator BAX [K02159]
- FZD2 (115848315): frizzled 2 [K02235]
- FZD3 (115864940): frizzled 3 [K02329]
- DVL3 (115856118): segment polarity protein dishevelled [K02353]
- DVL2 (115856123): segment polarity protein dishevelled [K02353]
- DVL1 (115866317): segment polarity protein dishevelled [K02353]
- FZD4 (115841691): frizzled 4 [K02354]
- FZD8 (115842327): frizzled 5/8 [K02375]
- FZD5 (115851464): frizzled 5/8 [K02375]
- FZD6 (115856634): frizzled 6 [K02376]
- FZD7 (115852038): frizzled 1/7 [K02432]
- FZD1 (115853716): frizzled 1/7 [K02432]
- NOTCH1 (115842899): Notch 1 [K02599]
- TCF7 (115860129): transcription factor 7 [K02620]
- PIK3R1 (115846155): (RefSeq) phosphatidylinositol 3-kinase regulatory subunit alpha isoform X1 [K02649]
- PIK3R3 (115860360): (RefSeq) phosphatidylinositol 3-kinase regulatory subunit gamma isoform X1 [K02649]
- PIK3R2 (115865378): (RefSeq) phosphatidylinositol 3-kinase regulatory subunit beta isoform X1 [K02649]
- HRAS (115849552): (RefSeq) GTPase HRas isoform X1 [K02833]
- FZD10 (115855164): frizzled 9/10 [K02842]
- FZD9 (115861310): frizzled 9/10 [K02842]
- LRP5 (115840427): (RefSeq) low-density lipoprotein receptor-related protein 5 isoform X1 [K03068]
- LRP6 (115844407): (RefSeq) low-density lipoprotein receptor-related protein 6 isoform X1 [K03068]
- GSK3B (115853832): glycogen synthase kinase 3 beta [K03083; EC 2.7.11.26]
- FRAT2 (115857840): frequently rearranged in advanced T-cell lymphomas 2 [K03096]
- SOS2 (115852266): son of sevenless [K03099]
- 115853210: son of sevenless [K03099]
- SOS1 (115854101): son of sevenless [K03099]
- WNT1 (115841250): (RefSeq) proto-oncogene Wnt-1 [K03209]
- POLK (115846799): DNA polymerase kappa [K03511; EC 2.7.7.7]
- EGF (115857342): epidermal growth factor [K04357]
- FGF18 (115838736): (RefSeq) fibroblast growth factor 18 [K04358]
- FGF17 (115840137): (RefSeq) fibroblast growth factor 17 isoform X1 [K04358]
- FGF4 (115840344): (RefSeq) fibroblast growth factor 4 [K04358]
- FGF3 (115840690): (RefSeq) fibroblast growth factor 3 [K04358]
- FGF6 (115840943): (RefSeq) fibroblast growth factor 6 [K04358]
- FGF7 (115845133): (RefSeq) fibroblast growth factor 7 [K04358]
- FGF22 (115846671): (RefSeq) LOW QUALITY PROTEIN: fibroblast growth factor 22 [K04358]
- FGF16 (115848728): (RefSeq) fibroblast growth factor 16 [K04358]
- FGF8 (115858005): (RefSeq) fibroblast growth factor 8 isoform X1 [K04358]
- FGF5 (115864426): (RefSeq) fibroblast growth factor 5 isoform X1 [K04358]
- FGF10 (115866477): (RefSeq) fibroblast growth factor 10 [K04358]
- FGF9 (115866588): (RefSeq) fibroblast growth factor 9 [K04358]
- FGF20 (115867734): (RefSeq) fibroblast growth factor 20 [K04358]
- EGFR (115860975): epidermal growth factor receptor [K04361; EC 2.7.10.1]
- FGFR1 (115840502): (RefSeq) fibroblast growth factor receptor 1 isoform X4 [K04362; EC 2.7.10.1]
- GRB2 (115842619): (RefSeq) growth factor receptor-bound protein 2 isoform X1 [K04364]
- BRAF (115851757): B-Raf proto-oncogene serine/threonine-protein kinase [K04365; EC 2.7.11.1]
- RAF1 (115844121): RAF proto-oncogene serine/threonine-protein kinase [K04366; EC 2.7.11.1]
- MAP2K1 (115862891): mitogen-activated protein kinase kinase 1 [K04368; EC 2.7.12.2]
- MAP2K2 (115865036): mitogen-activated protein kinase kinase 2 [K04369; EC 2.7.12.2]
- MAPK1 (115841907): mitogen-activated protein kinase 1/3 [K04371; EC 2.7.11.24]
- MAPK3 (115861165): mitogen-activated protein kinase 1/3 [K04371; EC 2.7.11.24]
- MYC (115863233): Myc proto-oncogene protein [K04377]
- FOS (115839720): (RefSeq) protein c-Fos [K04379]
- AXIN2 (115842748): axin 2 [K04385]
- GADD45G (115840078): growth arrest and DNA-damage-inducible protein [K04402]
- GADD45B (115846604): growth arrest and DNA-damage-inducible protein [K04402]
- GADD45A (115858245): growth arrest and DNA-damage-inducible protein [K04402]
- JUN (115860470): transcription factor AP-1 [K04448]
- TP53 (115855875): tumor protein p53 [K04451]
- AKT3 (115859512): RAC serine/threonine-protein kinase [K04456; EC 2.7.11.1]
- AKT2 (115862431): RAC serine/threonine-protein kinase [K04456; EC 2.7.11.1]
- AKT1 (115867161): RAC serine/threonine-protein kinase [K04456; EC 2.7.11.1]
- NFKB2 (115857938): nuclear factor of kappa light polypeptide gene enhancer in B-cells 2 [K04469]
- TCF7L2 (115844969): transcription factor 7-like 2 [K04491]
- LEF1 (115857233): lymphoid enhancer-binding factor 1 [K04492]
- CCND1 (115840411): G1/S-specific cyclin-D1 [K04503]
- SP1 (115858683): transcription factor Sp1 [K04684]
- RPS6KB2 (115840455): ribosomal protein S6 kinase beta [K04688; EC 2.7.11.1]
- RPS6KB1 (115866357): ribosomal protein S6 kinase beta [K04688; EC 2.7.11.1]
- ERBB2 (115843743): receptor tyrosine-protein kinase erbB-2 [K05083; EC 2.7.10.1]
- IGF1R (115861920): insulin-like growth factor 1 receptor [K05087; EC 2.7.10.1]
- KIT (115865639): proto-oncogene tyrosine-protein kinase Kit [K05091; EC 2.7.10.1]
- FLT4 (115846214): FMS-like tyrosine kinase 4 [K05097; EC 2.7.10.1]
- IGF1 (115852931): insulin-like growth factor 1 [K05459]
- TNFSF11 (115866566): tumor necrosis factor ligand superfamily member 11 [K05473]
- DLL4 (115845286): delta [K06051]
- DLL1 (115851220): delta [K06051]
- DLL3 (115862448): delta [K06051]
- JAG1 (115861599): jagged-1 [K06052]
- HES1 (115855337): hairy and enhancer of split 1 [K06054]
- HES5 (115865811): hairy and enhancer of split 5 [K06055]
- SHC1 (115844713): SHC-transforming protein 1 [K06279]
- RB1 (115866627): retinoblastoma-associated protein [K06618]
- E2F3 (115866097): transcription factor E2F3 [K06620]
- CDKN1A (115860762): cyclin-dependent kinase inhibitor 1A [K06625]
- MTOR (115864626): (RefSeq) serine/threonine-protein kinase mTOR [K07203; EC 2.7.11.1]
- KRAS (115839163): (RefSeq) GTPase KRas isoform X2 [K07827]
- NRAS (115859783): (RefSeq) GTPase NRas [K07828]
- ESR1 (115851321): estrogen receptor alpha [K08550]
- ESR2 (115852383): estrogen receptor beta [K08551]
- PGR (115867502): progesterone receptor [K08556]
- BRCA2 (115866725): breast cancer 2 susceptibility protein [K08775]
- ARAF (115848988): A-Raf proto-oncogene serine/threonine-protein kinase [K08845; EC 2.7.11.1]
- CSNK1A1 (115847480): casein kinase 1, alpha [K08957; EC 2.7.11.1]
- HEY1 (115843311): hairy and enhancer of split related with YRPW motif [K09091]
- HEY2 (115851476): hairy and enhancer of split related with YRPW motif [K09091]
- HEYL (115859367): hairy and enhancer of split related with YRPW motif [K09091]
- NCOA1 (115854259): nuclear receptor coactivator 1 [K09101; EC 2.3.1.48]
- E2F2 (115862873): transcription factor E2F2 [K09389]
- DDB2 (115857474): DNA damage-binding protein 2 [K10140]
- BRCA1 (115843746): breast cancer type 1 susceptibility protein [K10605; EC 2.3.2.27]
- NCOA3 (115848229): nuclear receptor coactivator 3 [K11256; EC 2.3.1.48]
- BAK1 (115860821): Bcl-2 homologous antagonist/killer [K14021]
- SHC2 (115846651): SHC-transforming protein 2 [K17447]
- SHC3 (115840072): SHC-transforming protein 3 [K17448]
- SHC4 (115845068): SHC-transforming protein 4 [K17449]
- E2F1 (115839325): transcription factor E2F1 [K17454]
- FGF1 (115844196): (RefSeq) fibroblast growth factor 1 isoform X1 [K18496]
- FGF2 (115857144): (RefSeq) fibroblast growth factor 2 isoform X2 [K18497]
- NOTCH2 (115859835): Notch 2 [K20994]
- NOTCH3 (115865456): Notch 3 [K20995]
- 115849383: Notch 4 [K20996]
- JAG2 (115867151): jagged-2 [K21635]
- FGF23 (115841067): (RefSeq) fibroblast growth factor 23 [K22428]
- FGF21 (115862197): (RefSeq) fibroblast growth factor 21 [K22429]

This pathway is Breast cancer - Globicephala melas (long-finned pilot whale).
KEGG pathway gmf05224
Class: Human Diseases > Cancer: specific types

Breast cancer is the leading cause of cancer death among women worldwide. The vast majority of breast cancers are carcinomas that originate from cells lining the milk-forming ducts of the mammary gland. The molecular subtypes of breast cancer, which are based on the presence or absence of hormone receptors (estrogen and progesterone subtypes) and human epidermal growth factor receptor-2 (HER2), include: hormone receptor positive and HER2 negative (luminal A subtype), hormone receptor positive and HER2 positive (luminal B subtype), hormone receptor negative and HER2 positive (HER2 positive), and hormone receptor negative and HER2 negative (basal-like or triple-negative breast cancers (TNBCs)). Hormone receptor positive breast cancers are largely driven by the estrogen/ER pathway. In HER2 positive breast tumours, HER2 activates the PI3K/AKT and the RAS/RAF/MAPK pathways, and stimulate cell growth, survival and differentiation. In patients suffering from TNBC, the deregulation of various signalling pathways (Notch and Wnt/beta-catenin), EGFR protein have been confirmed. In the case of breast cancer only 8% of all cancers are hereditary, a phenomenon linked to genetic changes in BRCA1 or BRCA2. Somatic mutations in only three genes (TP53, PIK3CA and GATA3) occurred at >10% incidence across all breast cancers.
